One subsystem of EMBL GEMs Pseudorhodoplanes sinuspersici RIPI110, a genome-scale metabolic model of Pseudorhodoplanes sinuspersici RIPI110: 6 reactions and 5 genes.
The model file names no subsystems; reactions are grouped by the subsystem or pathway that their identifiers have in BiGG, VMH, KEGG or MetaCyc, so a group may be only a fragment of its pathway.

- 3-(4-Hydroxyphenyl)pyruvate + O2 -> CO2 + Homogentisate in the cytosol. 4 Hydroxyphenylpyruvateoxygen oxidoreductase (EC 1.13.11.27), encoded by WP_086089057.1.
- O2 + Homogentisate -> H+ + 4 Maleylacetoacetate in the cytosol. Homogentisateoxygen 1 2 oxidoreductase  decyclizing (EC 1.13.11.5), encoded by WP_086089514.1.
- 4 Maleylacetoacetate -> 4 Fumarylacetoacetate in the cytosol. Maleylacetoacetate isomerase (EC 5.2.1.2), encoded by WP_086089509.1.
- H2O + 4 Fumarylacetoacetate -> Acetoacetate + Fumarate + H+ in the cytosol. Fumarylacetoacetase (EC 3.7.1.2), no gene assigned.
- 2-Hydroxyhepta-2-4-dienedioate <-> 2-Oxohept-3-ene-1,7-dioate in the cytosol. 2-hydroxyhepta-2,4-diene-1,7-dioate isomerase, encoded by WP_086086173.1 or WP_086089133.1.
- H2O + 2-Oxohept-3-ene-1,7-dioate -> 2,4-Dihydroxyhept-2-enedioate in the cytosol. 2-oxo-hept-3-ene-1,7-dioate hydratase (EC 4.2.1.-), no gene assigned.

Subsystem: Tyrosine metabolism